One subsystem of EMBL GEMs Shewanella japonica KCTC 22435, a genome-scale metabolic model of Shewanella japonica KCTC 22435: 18 reactions and 13 genes.
The model file names no subsystems; reactions are grouped by the subsystem or pathway that their identifiers have in BiGG, VMH, KEGG or MetaCyc, so a group may be only a fragment of its pathway.

- Acetyl-CoA + L-Homoserine <=> CoA + O Acetyl L homoserine in the cytosol. Homoserine O trans acetylase (EC 2.3.1.31), encoded by WP_080914966.1 or WP_080915369.1.
- Hydrogen sulfide + O Acetyl L homoserine => Acetate + H+ + L-Homocysteine in the cytosol. O acetylhomoserine  thiol  lyase (EC 2.5.1.49), encoded by WP_080917391.1.
- S-Adenosyl-L-homocysteine + H2O <=> Adenosine + L-Homocysteine in the cytosol. Adenosylhomocysteinase (EC 3.3.1.1), no gene assigned.
- 5-Methyltetrahydrofolate + L-Homocysteine => H+ + L-Methionine + 5,6,7,8-Tetrahydrofolate in the cytosol. Methionine synthase (EC 2.1.1.13), encoded by WP_080916471.1.
- ATP + H2O + L-Methionine => S-Adenosyl-L-methionine + Phosphate + Diphosphate in the cytosol. Methionine adenosyltransferase (EC 2.5.1.6), encoded by WP_055025159.1.
- S-Adenosyl-L-methionine + Cytosine <=> S-Adenosyl-L-homocysteine + H+ + 5-Methylcytosine in the cytosol. Cytosine 5 methyltransferase (EC 2.1.1.37), no gene assigned.
- S-Adenosyl-L-homocysteine + H2O => Adenine + S-Ribosyl-L-homocysteine in the cytosol. S-adenosylhomocysteine nucleosidase (EC 3.2.2.9), encoded by WP_055024229.1.
- S-Ribosyl-L-homocysteine => 4,5-dihydroxy-2,3-pentanedione + L-Homocysteine in the cytosol. S-ribosylhomocysteine cleavage enzyme (EC 4.4.1.21), encoded by WP_055023678.1.
- 4,5-dihydroxy-2,3-pentanedione => H2O + 4-hydroxy-5-methyl-3(2H)-furanone in the cytosol. 4,5-dihydroxy-2,3-pentanedione cyclization (spontaneous), spontaneous (no gene).
- 5-Methyltetrahydrofolate + L-Homocysteine => L-Methionine + 5,6,7,8-Tetrahydrofolate in the cytosol. METS (EC 2.1.1.13), encoded by WP_080916471.1.
- H2O + L-Methionine => 2-Oxobutanoate + Ammonium + Methanethiol in the cytosol. Methionine g lyase (EC 4.4.1.11), encoded by WP_080915399.1.
- Hydrogen peroxide + L-Methionine => H2O + L-Methionine Sulfoxide in the cytosol. Methionine oxidation (spontaneous), spontaneous (no gene).
- L-Methionine Sulfoxide + Reduced thioredoxin => H2O + L-Methionine + Oxidized thioredoxin in the cytosol. L-methionine-S-oxide reductase (EC 1.8.4.14), encoded by WP_080915527.1 or WP_080915704.1.
- Hydrogen peroxide + L-Methionine => H2O + L-methionine-R-sulfoxide in the cytosol. Methionine oxidation 2 (spontaneous), spontaneous (no gene).
- L-methionine-R-sulfoxide + Reduced thioredoxin => H2O + L-Methionine + Oxidized thioredoxin in the cytosol. L-methionine-R-sulfoxide reductase (EC 1.8.4.14), encoded by WP_080915527.1.
- L-Homoserine + Succinyl-CoA => CoA + O-Succinyl-L-homoserine in the cytosol. Homoserine O-succinyltransferase (EC 2.3.1.46), encoded by WP_080915369.1.
- L-Cysteine + O-Succinyl-L-homoserine => L-Cystathionine + H+ + Succinate in the cytosol. O-succinylhomoserine lyase (L-cysteine) (EC 2.5.1.48), encoded by WP_055022727.1.
- L-Cystathionine + H2O => L-Homocysteine + Ammonium + Pyruvate in the cytosol. Cystathionine b-lyase (EC 4.4.1.8), encoded by WP_080915518.1 or WP_080917483.1.

Genes: WP_055024229.1, WP_080917391.1, WP_080915518.1, WP_080917483.1, WP_080914966.1, WP_080915369.1, WP_055025159.1, WP_080915399.1, WP_080916471.1, WP_080915527.1, WP_080915704.1, WP_055023678.1, WP_055022727.1

Subsystem: Methionine Metabolism